L-tryptophan biosynthesis

Organism: Arabidopsis thaliana Ler
Source: LerCyc enzyme list, placed on PMN pathways by enzyme name (computationally predicted pathway/genome database)

Identifier: TRPSYN-PWY
Pathway class: L-tryptophan Biosynthesis
Linked pathways: L-serine -> L-serine biosynthesis I; L-glutamine -> L-glutamine biosynthesis I; 5-phospho-α-D-ribose 1-diphosphate -> PRPP biosynthesis
Evidence in the reference record: experimental

Summary (from the reference record of this pathway):
Tryptophan is an essential amino acid. It is synthesized by plants and microbes. The tryptophan biosynthesis pathway in plants is essentially the same as it occurs in microbes[PMID 7640526]. The primary role of the pathway in microbes is to supply tryptophan for protein biosynthesis. In contrast, plants also use the pathway to provide precursors for the synthesis of plant hormone auxin and plant secondary metabolites including glucosinolates and alkaloids. Like its counterpart in microbes, the plant enzyme, anthranilate synthase, catalyzing the first step of the pathway is feed-back regulated by the end product tryptophan[PMID 7972519]. Interestingly, naturally occurring feedback-insensitive anthranilate synthase has been reported in a few plants[PMID 9625706, 16989878]. Expression of the Arabidopsis anthranilate synthase genes is induced by wounding and pathogen infection[PMID 8400875]. The pathway occurs in the chloroplast[PMID 7890741].

Reaction steps:
1. chorismate + L-glutamine => H+ + anthranilate + L-glutamate + pyruvate (EC 4.1.3.27; ANTHRANSYN-RXN)
   enzyme: anthranilate synthase, encoded by GENE-AXX17_AT5G57200, GENE-AXX17_AT3G50490, GENE-AXX17_AT5G05230, GENE-AXX17_AT1G64730, GENE-AXX17_AT1G25990, GENE-AXX17_AT2G25830
2. anthranilate + 5-phospho-α-D-ribose 1-diphosphate => N-(5-phosphoribosyl)-anthranilate + diphosphate (EC 2.4.2.18; PRTRANS-RXN)
   enzyme: anthranilate phosphoribosyl transferase, encoded by GENE-AXX17_AT1G64730, GENE-AXX17_AT5G17690
3. N-(5-phosphoribosyl)-anthranilate => 1-(2-carboxyphenylamino)-1-deoxy-D-ribulose 5-phosphate (EC 5.3.1.24; PRAISOM-RXN)
   enzyme: phosphoribosylanthranilate isomerase, encoded by GENE-AXX17_AT5G05090, GENE-AXX17_AT1G07470, GENE-AXX17_AT1G29740
4. H+ + 1-(2-carboxyphenylamino)-1-deoxy-D-ribulose 5-phosphate => (1S,2R)-1-C-(indol-3-yl)glycerol 3-phosphate + CO2 + H2O (EC 4.1.1.48; IGPSYN-RXN)
   enzyme: indole-3-glycerol phosphate synthase, encoded by GENE-AXX17_AT5G46750, GENE-AXX17_AT2G03490
5. (1S,2R)-1-C-(indol-3-yl)glycerol 3-phosphate => indole + D-glyceraldehyde 3-phosphate (EC 4.1.2.8; RXN0-2381)
   enzyme: indoleglycerol phosphate aldolase, encoded by GENE-AXX17_AT5G35860, GENE-AXX17_AT5G28490, GENE-AXX17_AT4G31220, GENE-AXX17_AT3G49130, GENE-AXX17_AT4G03260, GENE-AXX17_AT5G53930
6. L-serine + indole => L-tryptophan + H2O (EC 4.2.1.122; RXN0-2382)
   enzyme: tryptophan synthase, encoded by GENE-AXX17_AT5G35860, GENE-AXX17_AT5G28490, GENE-AXX17_AT4G31220, GENE-AXX17_AT3G49130, GENE-AXX17_AT4G03260, GENE-AXX17_AT5G53930

Genes (18): GENE-AXX17_AT5G57200, GENE-AXX17_AT3G50490, GENE-AXX17_AT5G05230, GENE-AXX17_AT1G64730, GENE-AXX17_AT1G25990, GENE-AXX17_AT2G25830, GENE-AXX17_AT5G17690, GENE-AXX17_AT5G05090, GENE-AXX17_AT1G07470, GENE-AXX17_AT1G29740, GENE-AXX17_AT5G46750, GENE-AXX17_AT2G03490, GENE-AXX17_AT5G35860, GENE-AXX17_AT5G28490, GENE-AXX17_AT4G31220, GENE-AXX17_AT3G49130, GENE-AXX17_AT4G03260, GENE-AXX17_AT5G53930
